Calvin-Benson-Bassham cycle in Capsella grandiflora

Organism: Capsella grandiflora. PlantSEED functional roles with their genes and reactions; genes were assigned by protein similarity to curated Arabidopsis enzymes.

Fructose-bisphosphate aldolase class I (EC 4.1.2.13)
  genes: Cagra.1383s0074.1, Cagra.2315s0011.1, Cagra.2961s0034.1, Cagra.0684s0008.1, Cagra.0228s0036.1, Cagra.0612s0013.1, Cagra.0684s0009.1, Cagra.0154s0033.1
  beta-D-Fructose 1,6-bisphosphate <=> Glycerone-phosphate + Glyceraldehyde3-phosphate
  Sedoheptulose 1,7-bisphosphate <=> Glycerone-phosphate + D-Erythrose4-phosphate
Triosephosphate isomerase (EC 5.3.1.1)
  genes: Cagra.2961s0018.1, Cagra.1202s0005.1
  Glyceraldehyde3-phosphate <=> Glycerone-phosphate
Sedoheptulose-1,7-bisphosphatase (EC 3.1.3.37)
  genes: Cagra.0003s0005.1
  H2O + Sedoheptulose 1,7-bisphosphate => Phosphate + Sedoheptulose7-phosphate
Transketolase (EC 2.2.1.1)
  genes: Cagra.0698s0032.1, Cagra.6011s0022.1
  Glyceraldehyde3-phosphate + beta-D-Fructose 6-phosphate <=> D-Xylulose5-phosphate + D-Erythrose4-phosphate
  Glyceraldehyde3-phosphate + Sedoheptulose7-phosphate <=> ribose-5-phosphate + D-Xylulose5-phosphate
Ribose 5-phosphate isomerase A (EC 5.3.1.6)
  genes: Cagra.1451s0010.1, Cagra.9490s0008.1, Cagra.0147s0035.1
  ribose-5-phosphate <=> D-Ribulose5-phosphate
Phosphoribulokinase (EC 2.7.1.19)
  genes: Cagra.3359s0003.1
  ATP + D-Ribulose5-phosphate <=> ADP + H+ + D-Ribulose 1,5-bisphosphate
Protein CP12, regulation of Calvin cycle via association/dissociation of PRK/CP12/GAPDH complex
  genes: Cagra.2281s0028.1, Cagra.4694s0004.1, Cagra.0483s0007.1
  NADP + Phosphate + Glyceraldehyde3-phosphate <=> NADPH + H+ + 1,3-Bisphospho-D-glycerate
  ATP + D-Ribulose5-phosphate <=> ADP + H+ + D-Ribulose 1,5-bisphosphate
Ribulose bisphosphate carboxylase small chain (EC 4.1.1.39)
  genes: Cagra.3694s0005.1
  O2 + D-Ribulose 1,5-bisphosphate => 2 H+ + 3-Phosphoglycerate + 2-Phosphoglycolate
  H2O + CO2 + D-Ribulose 1,5-bisphosphate <=> 2 H+ + 2 3-Phosphoglycerate
Phosphoglycerate kinase (EC 2.7.2.3)
  genes: Cagra.5641s0044.1, Cagra.1725s0029.1
  ATP + 3-Phosphoglycerate <=> ADP + 1,3-Bisphospho-D-glycerate
NADPH-dependent glyceraldehyde-3-phosphate dehydrogenase (EC 1.2.1.13)
  genes: Cagra.0568s0212.1, Cagra.3598s0012.1, Cagra.0257s0002.1
  NADP + Phosphate + Glyceraldehyde3-phosphate <=> NADPH + H+ + 1,3-Bisphospho-D-glycerate
Fructose-1,6-bisphosphatase, type I (EC 3.1.3.11)
  genes: Cagra.3888s0001.1, Cagra.2252s0005.1, Cagra.0248s0120.1
  H2O + beta-D-Fructose 1,6-bisphosphate <=> Phosphate + beta-D-Fructose 6-phosphate
Ribulose-phosphate 3-epimerase (EC 5.1.3.1)
  genes: Cagra.2407s0003.1, Cagra.0542s0034.1
  D-Ribulose5-phosphate <=> D-Xylulose5-phosphate

Class: Central Carbon

MetaCyc pathways covered: Calvin-Benson-Bassham cycle